Organism: Mus musculus (translated from human by orthology)

Regulation collected from pathway and interaction resources:
1. Hes1 (Transcription factor HES-1) represses transcription of [this gene product] [ExTRI, SIGNOR; PMID 23611667]
2. Binding partners, no direction known: Eif2ak2 [HINT, InnateDB; PMID 21903422, 32707033]

Target: Noc3l
Identifier: Q8VI84
Protein name: Nucleolar complex protein 3 homolog